A KEGG organism pathway
Organism: Suttonella sp. R2A3 (Prokaryotes > Bacteria > other Gammaproteobacteria > Suttonella)
Genes are placed on KEGG's reference pathway by orthology. The organism may not use every step.

## Genes
L0B52_04490: RNA pyrophosphohydrolase [K08311; EC 3.6.1.-]
tal (L0B52_08215): transaldolase [K08300; EC 3.1.26.12]
L0B52_09320: DEAD/DEAH box helicase [K03732; EC 5.6.2.7]
eno (L0B52_03835): phosphopyruvate hydratase [K01689; EC 4.2.1.11]
pnp (L0B52_05950): polyribonucleotide nucleotidyltransferase [K00962; EC 2.7.7.8]
rnr (L0B52_01790): ribonuclease R [K12573; EC 3.1.13.1]
rho (L0B52_03095): transcription termination factor Rho [K03628]
dnaK (L0B52_09400): molecular chaperone DnaK [K04043]
groL (L0B52_04925): chaperonin GroEL [K04077; EC 5.6.1.7]
hfq (L0B52_01825): RNA chaperone Hfq [K03666]
ppk1 (L0B52_01550): polyphosphate kinase 1 [K00937; EC 2.7.4.1]
ppk2 (L0B52_05840): polyphosphate kinase 2 [K22468; EC 2.7.4.34]
pcnB (L0B52_02975): polynucleotide adenylyltransferase PcnB [K00970; EC 2.7.7.19]

Name of this pathway: RNA degradation - Suttonella sp. R2A3
KEGG pathway sutr03018
Class: Genetic Information Processing > Folding, sorting and degradation
